A KEGG organism pathway
Organism: Candidatus Pelagisphaera phototrophica (Prokaryotes > Bacteria > Verrucomicrobiota > Pelagisphaera)
The steps and any description are KEGG's general ones. This genome's genes are matched to them by orthology.

[Reaction sequence 1 (genes listed for only part of it)]
1) 5-Phospho-alpha-D-ribose 1-diphosphate <=> 1-(5-Phospho-D-ribosyl)-ATP. 1-(5-Phospho-D-ribosyl)-ATP + Diphosphate <=> ATP + 5-Phospho-alpha-D-ribose 1-diphosphate (R01071, EC 2.4.2.17). Catalysed by ATP phosphoribosyltransferase: GA004_10455.
2) 1-(5-Phospho-D-ribosyl)-ATP => Phosphoribosyl-AMP. Reaction R04035. No gene is listed for this step.
3) Phosphoribosyl-AMP => 5-(5-Phospho-D-ribosylaminoformimino)-1-(5-phosphoribosyl)-imidazole-4-carboxamide. Phosphoribosyl-AMP + H2O <=> 5-(5-Phospho-D-ribosylaminoformimino)-1-(5-phosphoribosyl)-imidazole-4-carboxamide (R04037, EC 3.5.4.19). Catalysed by phosphoribosyl-AMP cyclohydrolase: hisI (GA004_06575).
4) 5-(5-Phospho-D-ribosylaminoformimino)-1-(5-phosphoribosyl)-imidazole-4-carboxamide <=> N-(5'-Phospho-D-1'-ribulosylformimino)-5-amino-1-(5''-phospho-D-ribosyl)-4-imidazolecarboxamide (R04640, EC 5.3.1.16). Catalysed by phosphoribosylformimino-5-aminoimidazole carboxamide ribotide isomerase: hisA (GA004_10350).
5) N-(5'-Phospho-D-1'-ribulosylformimino)-5-amino-1-(5''-phospho-D-ribosyl)-4-imidazolecarboxamide => D-erythro-1-(Imidazol-4-yl)glycerol 3-phosphate. N-(5'-Phospho-D-1'-ribulosylformimino)-5-amino-1-(5''-phospho-D-ribosyl)-4-imidazolecarboxamide + L-Glutamine <=> D-erythro-1-(Imidazol-4-yl)glycerol 3-phosphate + 1-(5'-Phosphoribosyl)-5-amino-4-imidazolecarboxamide + L-Glutamate (R04558, EC 4.3.2.10). Catalysed by imidazole glycerol-phosphate synthase subunit HisF: hisF (GA004_09245); imidazole glycerol-phosphate synthase subunit HisH: hisH (GA004_16575).
6) D-erythro-1-(Imidazol-4-yl)glycerol 3-phosphate => 3-(Imidazol-4-yl)-2-oxopropyl phosphate. D-erythro-1-(Imidazol-4-yl)glycerol 3-phosphate <=> 3-(Imidazol-4-yl)-2-oxopropyl phosphate + H2O (R03457, EC 4.2.1.19). Catalysed by imidazoleglycerol-phosphate dehydratase: hisB (GA004_16580).
7) 3-(Imidazol-4-yl)-2-oxopropyl phosphate <=> L-Histidinol phosphate. L-Histidinol phosphate + 2-Oxoglutarate <=> 3-(Imidazol-4-yl)-2-oxopropyl phosphate + L-Glutamate (R03243, EC 2.6.1.9). Catalysed by histidinol-phosphate aminotransferase: GA004_00180, hisC (GA004_16585).
8) L-Histidinol phosphate => L-Histidinol. L-Histidinol phosphate + H2O <=> L-Histidinol + Orthophosphate (R03013, EC 3.1.3.15). Catalysed by histidinol-phosphatase: GA004_00550.
9) L-Histidinol => L-Histidinal. L-Histidinol + NAD+ <=> L-Histidinal + NADH + H+ (R03012, EC 1.1.1.23). Catalysed by histidinol dehydrogenase: hisD (GA004_16590).
10) L-Histidinal => L-Histidine. L-Histidinal + H2O + NAD+ <=> L-Histidine + NADH + H+ (R01163, EC 1.1.1.23). Catalysed by histidinol dehydrogenase: hisD.

[Further reactions]
  Imidazole-4-acetaldehyde => Imidazole-4-acetate. Imidazole-4-acetaldehyde + NAD+ + H2O <=> Imidazole-4-acetate + NADH + H+ (R04065, EC 1.2.1.3). Catalysed by aldehyde dehydrogenase (NAD+): GA004_10020.

This pathway is Histidine metabolism - Candidatus Pelagisphaera phototrophica.
KEGG pathway ppht00340
Class: Metabolism > Amino acid metabolism
